detoxification of reactive carbonyls in chloroplasts

Organism: Spirodela polyrhiza
Source: SpirodelaCyc enzyme list, placed on PMN pathways by enzyme name (computationally predicted pathway/genome database)

Reactions in order:
1. acrolein + NADPH + H+ <=> allyl alcohol + NADP+ (EC 1.1.1.54; ALLYL-ALCOHOL-DEHYDROGENASE-RXN)
   enzyme: acrolein aldehyde reductase, encoded by SPIPO16G0029200, SPIPO22G0040000
2. acrolein + NADPH + H+ => 1-propanal + NADP+ (EC 1.3.1; RXN-12281)
   enzyme: acrolein reductase, encoded by SPIPO8G0048200
3. H+ + methylglyoxal + NADPH => hydroxyacetone + NADP+ (EC 1.1.1.21; RXN0-4281)
   enzyme: methylglyoxal reductase, encoded by SPIPO16G0029200, SPIPO24G0028000, SPIPO2G0011100, SPIPO18G0030200, SPIPO22G0040000, SPIPO3G0049100
4. (Z)-3-hexanal + NADPH + H+ => (Z)-hex-3-en-ol + NADP+ (EC 1.1.1; RXN-12300)
   enzyme: cis-3-hexenal reducatase, encoded by SPIPO24G0028000, SPIPO2G0011100, SPIPO18G0030200, SPIPO3G0049100
5. (E)-2-hexenal + NADPH + H+ => (E)-2-hexenol + NADP+ (EC 1.1.1.2; RXN-12299)
   enzyme: trans-2-hexenal reductase, encoded by SPIPO16G0029200, SPIPO24G0028000, SPIPO2G0011100, SPIPO18G0030200, SPIPO22G0040000, SPIPO3G0049100
6. (E)-2-pentenal + NADPH + H+ => (E)-2-pentenol + NADP+ (EC 1.1.1; RXN-12297)
   enzyme: trans-2-pentenal reductase, encoded by SPIPO16G0029200, SPIPO24G0028000, SPIPO2G0011100, SPIPO18G0030200, SPIPO22G0040000, SPIPO3G0049100
7. trans-4-hexen-3-one + NADPH + H+ => hexan-3-one + NADP+ (EC 1.3.1; RXN-12296)
   enzyme: trans-4-hexen-3-one reductase, encoded by SPIPO8G0048200
8. pent-1-en-3-one + NADPH + H+ => 1-pentan-3-one + NADP+ (EC 1.3.1; RXN-12295)
   enzyme: 1-penten-3-one reductase, encoded by SPIPO8G0048200
9. but-1-en-3-one + NADPH + H+ => butan-2-one + NADP+ (EC 1.3.1; RXN-12293)
   enzyme: but-1-en-3-one reductase, encoded by SPIPO8G0048200
10. (Z)-but-2-enal + NADPH + H+ => 1-butanal + NADP+ (EC 1.3.1; RXN-12292)
   enzyme: crotonaldehyde redutase, encoded by SPIPO8G0048200

Genes (7): SPIPO16G0029200, SPIPO22G0040000, SPIPO8G0048200, SPIPO24G0028000, SPIPO2G0011100, SPIPO18G0030200, SPIPO3G0049100

Identifier: PWY-6786
Synonyms: detoxification of small reactive electrophile species in chloroplasts
Pathway class: Metabolic Clusters; Detoxification
Linked pathways: (Z)-3-hexanal -> lipid peroxidation; (E)-2-pentenal -> lipid peroxidation; pent-1-en-3-one -> lipid peroxidation; (E)-2-hexenal -> lipd peroxidation; trans-4-hexen-3-one -> lipid peroxidation; but-1-en-3-one -> lipid peroxidation; (Z)-but-2-enal -> lipid peroxidation; acrolein -> lipid peroxidation
Evidence in the reference record: author statement, experimental
References: PMID 21169366, 19616008

Summary (from the reference record of this pathway):
General Background Oxidative stress in plants often occurs in response to biotic and abiotic stresses. The reactive oxygen species that form under oxidative stress can damage numerous biomolecules, including proteins and lipids. The chloroplast, an organelle often subject to oxidative stress, contains a high proportion of linolenic and linoleic acids in its membrane. When these prevalent fatty acids undergo lipid peroxidation, a variety of short-chain carbonyls may be formed. A subset of these, α,β-unsaturated carbonyls, such as acrolein are known to cause damage to cells and tissues. In chloroplasts, this damage can threaten to disrupt to vital process of photosynthesis [PMID 18538576, 19578873, 12694595]. Therefore, several mechnisms for detoxifying these reactive carbonyl compounds are present in chloroplasts [PMID 21169366]. Glutathione-S-transferase (GST)-based modification of toxic compounds is one robust system that is supported by high levels of glutathione in the chloroplast. But, there is evidence that compounds such as acrolein reduce the rate of photosynthesis when glutathione needed for detoxification in not available to allow the function of several Calvin cycle enzymes [PMID 19578873]. The NADPH-dependent set of reactions depicted in this metabolic cluster provide another means for reducing the toxicity of reactive eletrophilic carbonyl compounds in the chloroplast [PMID 21169366, 19616008]. Similar pathways for detoxification are likely to exist in the mitochondria and cytosol, but, they will be carried out by a set of related enzymes present in those compartments [PMID 21169366]. About This Pathway Two different type of enzymatic activities that can be used to minimize the threat posed by reactive carbonyl compounds are shown in this metabolic cluster. AOR acts to reduce the the unsaturated bond on α,β-unsaturated carbonyls, leading to the production of saturated ketones and aldehydes. Although the action of this enzyme is important, it cannot detoxify the whole assortment of reactive carbonyl compounds on its own. First, it does not show strong activity against α,β-unsaturated carbonyls that have more than 5 carbons. Second, the saturated aldehydes produced by AOR can also be dangerous to the plant. Therefore, additional enzymes with over-lapping substrate specificities, namely, a chloroplastic aldo-keto reductase and chloroplastic aldehyde reductase contribute to the protection of this organelle by reducing the carbonyl groups on toxic compounds to yield the corresponding alcohols [PMID 21169366, 19616008].
